Myo-inositol degradation into D-glucuronate in Psilocybe cf. subviscida

Class: Polyol metabolism. Proteins placed by automatic annotation (unreviewed entries).

Other members. Genes: D9619_007736 (A0A8H5AU29)
